# Protein export - Clostridium baratii
KEGG pathway cbv03060
Organism: Clostridium baratii (Prokaryotes > Bacteria > Clostridia > Clostridium)
Derived from the reference map by orthology, which does not show that the pathway is active here.
Class: Genetic Information Processing > Folding, sorting and degradation

The protein export is the active transport of proteins from the cytoplasm to the exterior of the cell, or to the periplasmic compartment in Gram-negative bacteria. The sec dependent pathway is the general protein export system that transports newly synthesized proteins into or across the cell membrane. The translocation channel is formed from a conserved trimeric membrane protein complex, called the Sec61/SecY complex. The twin-arginine translocation (Tat) pathway is another protein transport system that transports folded proteins in bacteria, archaea, and chloroplasts. Many Tat systems comprise three functionally different membrane proteins, TatA, TatB, and TatC, but TatA and TatE seem to have overlapping functions, with TatA having by far the more important role.

Genes:
* secY (U729_1366): preprotein translocase, SecY subunit [K03076]
* secE (U729_1333): preprotein translocase, SecE subunit [K03073]
* secG (U729_328): preprotein translocase, SecG subunit [K03075]
* secD (U729_3021): export membrane protein SecD [K03072]
* secF (U729_3020): export membrane protein SecF [K03074]
* yajC (U729_3022): preprotein translocase, YajC subunit [K03210]
* yajC (U729_2953): preprotein translocase, YajC subunit [K03210]
* yidC (U729_1089): membrane insertase, YidC/Oxa1 family domain protein [K03217]
* secA (U729_1658): preprotein translocase, SecA subunit [K03070; EC 7.4.2.8]
* ffh (U729_2815): signal recognition particle protein [K03106; EC 3.6.5.4]
* ftsY (U729_2817): signal recognition particle-docking protein FtsY [K03110]
* lepB (U729_603): signal peptidase I [K03100; EC 3.4.21.89]
* lepB (U729_605): signal peptidase I [K03100; EC 3.4.21.89]
* U729_874: signal peptidase (SPase) II family protein [K03101; EC 3.4.23.36]
* U729_755: signal peptidase I [K13280; EC 3.4.21.89]
* U729_549: signal peptidase I [K13280; EC 3.4.21.89]
* U729_658: signal peptidase I [K13280; EC 3.4.21.89]
